Organism: Cladophialophora psammophila CBS 110553. Proteins placed by automatic annotation (unreviewed entries).

Other members. Genes: A1O5_07262 (W9WX40), A1O5_04568 (W9X440), A1O5_01797 (W9XDQ8)

Pathway: protein sumoylation (protein modification) in Cladophialophora psammophila CBS 110553.
